Chlorophyll biosynthesis in Gloeocapsopsis dulcis AAB1 = 1H9

Class: Porphyrin-containing compound metabolism. Proteins placed by automatic annotation (unreviewed entries).

Member: magnesium chelatase (EC 6.6.1.1). Genes: BWI75_04460 (A0A6N8FR43), BWI75_06035 (A0A6N8FSJ7)
  protoporphyrin IX + Mg(2+) + ATP + H2O = Mg-protoporphyrin IX + ADP + phosphate + 3 H(+) [RHEA:13961]
Other members. Genes: BWI75_05590 (A0A6N8FRP7)
